Siroheme biosynthesis in Streptomyces alboflavus

Class: Porphyrin-containing compound metabolism. Proteins placed by automatic annotation (unreviewed entries).

Sub-pathway: sirohydrochlorin from precorrin-2
Step 1 of 1: precorrin-2 dehydrogenase (EC 1.3.1.76). Genes: cysG (SMD44_01601, A0A1Z1W736)
  precorrin-2 + NAD(+) = sirohydrochlorin + NADH + 2 H(+) [RHEA:15613]
